Pathway: D-Amino acid metabolism - Halomonas halophila
KEGG pathway hhao00470
Organism: Halomonas halophila (Prokaryotes > Bacteria > other Gammaproteobacteria > Halomonas)
Genes are placed on KEGG's reference pathway by orthology. The organism may not use every step.
Class: Metabolism > Metabolism of other amino acids

## Hydroxyproline degradation, trans-4-hydroxy-L-proline => 2-oxoglutarate (module M00948, partly present)
1) Hydroxyproline <=> cis-4-Hydroxy-D-proline. Reaction R03296. No gene is listed for this step.
2) cis-4-Hydroxy-D-proline => 1-Pyrroline-4-hydroxy-2-carboxylate. cis-4-Hydroxy-D-proline + Acceptor <=> 1-Pyrroline-4-hydroxy-2-carboxylate + Reduced acceptor (R11428, EC 1.5.99.-). Catalysed by D-hydroxyproline dehydrogenase: QWG60_09735.
3) 1-Pyrroline-4-hydroxy-2-carboxylate => 2,5-Dioxopentanoate. Reaction R02280. No gene is listed for this step.
4) 2,5-Dioxopentanoate => 2-Oxoglutarate. 2,5-Dioxopentanoate + NADP+ + H2O <=> 2-Oxoglutarate + NADPH + H+ (R00264, EC 1.2.1.26). Catalysed by 2,5-dioxopentanoate dehydrogenase: QWG60_01125, QWG60_05170, QWG60_12715.

## Further reactions
  L-Arginine <=> D-Arginine (R00567, EC 5.1.1.10). Catalysed by amino-acid racemase: QWG60_05555.
  L-Alanine <=> D-Alanine (R00401, EC 5.1.1.1). Catalysed by alanine racemase: alr (QWG60_03730).
  D-Alanine => D-Alanyl-D-alanine. ATP + 2 D-Alanine <=> ADP + Orthophosphate + D-Alanyl-D-alanine (R01150, EC 6.3.2.4). Catalysed by D-alanine-D-alanine ligase: QWG60_10860.
  L-Glutamine <=> D-Glutamine (R00579, EC 5.1.1.10). Catalysed by amino-acid racemase: QWG60_05555.
  D-Glutamine => D-Glutamate. D-Glutamine + H2O <=> D-Glutamate + Ammonia (R01579, EC 3.5.1.2). Catalysed by glutaminase: glsB (QWG60_16390).
  D-Glutamate => UDP-N-acetylmuramoyl-L-alanyl-D-glutamate. ATP + UDP-N-acetylmuramoyl-L-alanine + D-Glutamate <=> ADP + Orthophosphate + UDP-N-acetylmuramoyl-L-alanyl-D-glutamate (R02783, EC 6.3.2.9). Catalysed by UDP-N-acetylmuramoylalanine--D-glutamate ligase: murD (QWG60_10880).
  L-Glutamate <=> D-Glutamate (R00260, EC 5.1.1.3). Catalysed by glutamate racemase: murI (QWG60_06285).
  L-Serine <=> D-Serine (R00589, EC 5.1.1.10). Catalysed by amino-acid racemase: QWG60_05555.
  L-Ornithine <=> D-Ornithine (R00672, EC 5.1.1.10). Catalysed by amino-acid racemase: QWG60_05555.
  D-Phenylalanine => Phenylpyruvate. D-Phenylalanine + H2O + Quinone <=> Phenylpyruvate + Ammonia + Hydroquinone (R01374, EC 1.4.5.1). Catalysed by D-amino-acid dehydrogenase: QWG60_07270.
  L-Cysteine <=> D-Cysteine (R00903, EC 5.1.1.10). Catalysed by amino-acid racemase: QWG60_05555.
  LL-2,6-Diaminoheptanedioate <=> meso-2,6-Diaminoheptanedioate (R02735, EC 5.1.1.7). Catalysed by diaminopimelate epimerase: dapF (QWG60_15940).
  meso-2,6-Diaminoheptanedioate => L-Lysine. meso-2,6-Diaminoheptanedioate <=> L-Lysine + CO2 (R00451, EC 4.1.1.20). Catalysed by diaminopimelate decarboxylase: lysA (QWG60_15935).
  L-Lysine <=> D-Lysine (R00460, EC 5.1.1.10). Catalysed by amino-acid racemase: QWG60_05555.
